A KEGG organism pathway
Organism: Clavibacter californiensis (Prokaryotes > Bacteria > Actinomycetota > Clavibacter)
Genes are placed on KEGG's reference pathway by orthology. The organism may not use every step.
Only part of this genome's gene assignments is listed here.

## Genes
* FGD68_00155: DNA-directed RNA polymerase subunit alpha [K03040; EC 2.7.7.6]
* rpoB (FGD68_00390): DNA-directed RNA polymerase subunit beta [K03043; EC 2.7.7.6]
* FGD68_00385: DNA-directed RNA polymerase subunit beta' [K03046; EC 2.7.7.6]
* rpoZ (FGD68_11330): DNA-directed RNA polymerase subunit omega [K03060; EC 2.7.7.6]

The pathway described above: RNA polymerase - Clavibacter californiensis
KEGG pathway ccaf03020
Class: Genetic Information Processing > Transcription
